Organism: Eucalyptus grandis
Source: MapMan bin assignment (PLAZA 5.0)

Biosynthesis (6):
- LOC104414043 (probable pectin methylesterase CGR2)
- LOC104443487 (probable pectin methyltransferase QUA3)
- LOC104453024 (probable pectin methylesterase CGR3)
- LOC104444298 (polygalacturonate 4-alpha-galacturonosyltransferase)
- LOC104442066 (probable pectin methyltransferase QUA3)
- LOC104433438 (probable galacturonosyltransferase 7)

Modification and degradation (32):
LOC104446305, LOC104428278, Eucgr.H03296, LOC104414336, LOC104415856, LOC104443687, LOC104456622, LOC104439684, LOC104417301, LOC104451642, LOC104452169, LOC104428281, LOC104444375, LOC104446300, Eucgr.F01581, LOC104426935, LOC104444380, Eucgr.L00257, Eucgr.J02397, LOC104428282, LOC104453630, LOC104415878, Eucgr.E01455, LOC104416062, LOC104436378,
Eucgr.C03721, LOC104453340, LOC104417547, LOC104439685, LOC104417303, LOC104451644, LOC104428277

MapMan bin: Cell wall organisation > pectin > homogalacturonan
Identifier: 21.3.1
Parent bin: Cell wall organisation > pectin
Child terms with annotated genes: Cell wall organisation > pectin > homogalacturonan > biosynthesis (6); Cell wall organisation > pectin > homogalacturonan > modification and degradation (32)
